MapMan bin: Cell cycle organisation > mitosis and meiosis > meiotic recombination > meiotic crossover > class I interference-sensitive crossover pathway > MSH4-MSH5 Holliday junction stabilizing heterodimer > component MSH5
Species: Beta vulgaris
Database: MapMan bin assignment (PLAZA 5.0)
Identifier: 13.3.5.5.1.2.2
Parent bin: Cell cycle organisation > mitosis and meiosis > meiotic recombination > meiotic crossover > class I interference-sensitive crossover pathway > MSH4-MSH5 Holliday junction stabilizing heterodimer

Genes assigned to this bin (1):
- EL10Ac4g07775
